# Vesicle trafficking > post-Golgi trafficking > clathrin coated vesicle (CCV) machinery > AP-1 trans-Golgi network cargo adaptor complex > small subunit sigma (AP1S)

Organism: Medicago truncatula
Source: MapMan bin assignment (PLAZA 5.0)

Genes assigned to this bin (2):
- Medtr5g098940
- Medtr5g087820

Identifier: 22.3.1.2.4
Parent bin: Vesicle trafficking > post-Golgi trafficking > clathrin coated vesicle (CCV) machinery > AP-1 trans-Golgi network cargo adaptor complex
